Peptidoglycan biosynthesis in Algimonas arctica

Class: Cell wall biogenesis. Proteins placed by automatic annotation (unreviewed entries).

Member: D-alanine--D-alanine ligase (EC 6.3.2.4). Genes: ddl (GCM10009069_25320, A0A8J3G3C4)
  2 D-alanine + ATP = D-alanyl-D-alanine + ADP + phosphate + H(+) [RHEA:11224]
Member: UDP-N-acetylmuramate dehydrogenase (EC 1.3.1.98). Genes: murB (GCM10009069_25310, A0A8J3G384)
  UDP-N-acetyl-alpha-D-muramate + NADP(+) = UDP-N-acetyl-3-O-(1-carboxyvinyl)-alpha-D-glucosamine + NADPH + H(+) [RHEA:12248]
Member: glutamate racemase (EC 5.1.1.3). Genes: murI (GCM10009069_11420, A0A8J3CPF0)
  L-glutamate = D-glutamate [RHEA:12813]
Member: UDP-N-acetylmuramoyl-L-alanine--D-glutamate ligase (EC 6.3.2.9). Genes: murD (GCM10009069_25270, A0A8J3CTP4)
  UDP-N-acetyl-alpha-D-muramoyl-L-alanine + D-glutamate + ATP = UDP-N-acetyl-alpha-D-muramoyl-L-alanyl-D-glutamate + ADP + phosphate + H(+) [RHEA:16429]
Member: UDP-N-acetylglucosamine 1-carboxyvinyltransferase (EC 2.5.1.7). Genes: murA (GCM10009069_27570, A0A8J3G3J9)
  phosphoenolpyruvate + UDP-N-acetyl-alpha-D-glucosamine = UDP-N-acetyl-3-O-(1-carboxyvinyl)-alpha-D-glucosamine + phosphate [RHEA:18681]
Member: UDP-N-acetylmuramate--L-alanine ligase (EC 6.3.2.8). Genes: murC (GCM10009069_25300, A0A8J3CTY4)
  UDP-N-acetyl-alpha-D-muramate + L-alanine + ATP = UDP-N-acetyl-alpha-D-muramoyl-L-alanine + ADP + phosphate + H(+) [RHEA:23372]
Member: UDP-N-acetylmuramoyl-L-alanyl-D-glutamate--2,6-diaminopimelate ligase (EC 6.3.2.13). Genes: murE (GCM10009069_25240, A0A8J3CRI2)
  UDP-N-acetyl-alpha-D-muramoyl-L-alanyl-D-glutamate + meso-2,6-diaminopimelate + ATP = UDP-N-acetyl-alpha-D-muramoyl-L-alanyl-gamma-D-glutamyl-meso-2,6-diaminopimelate + ADP + phosphate + H(+) [RHEA:23676]
Member: peptidoglycan glycosyltransferase (EC 2.4.99.28). Genes: GCM10009069_12940 (A0A8J3CPD7), GCM10009069_02130 (A0A8J3CPM2), rodA (GCM10009069_02940, A0A8J3CQ42), mtgA (GCM10009069_09070, A0A8J3CQQ7), pbpC (GCM10009069_12570, A0A8J3G232), pbpC (GCM10009069_17380, A0A8J3G2M0)
  [GlcNAc-(1->4)-Mur2Ac(oyl-L-Ala-gamma-D-Glu-L-Lys-D-Ala-D-Ala)](n)-di-trans,octa-cis-undecaprenyl diphosphate + beta-D-GlcNAc-(1->4)-Mur2Ac(oyl-L-Ala-gamma-D-Glu-L-Lys-D-Ala-D-Ala)-di-trans,octa-cis-undecaprenyl diphosphate = [GlcNAc-(1->4)-Mur2Ac(oyl-L-Ala-gamma-D-Glu-L-Lys-D-Ala-D-Ala)](n+1)-di-trans,octa-cis-undecaprenyl diphosphate + di-trans,octa-cis-undecaprenyl diphosphate + H(+) [RHEA:23708]
Member: UDP-N-acetylmuramoyl-tripeptide--D-alanyl-D-alanine ligase (EC 6.3.2.10). Genes: murF (GCM10009069_25250, A0A8J3CS07)
  D-alanyl-D-alanine + UDP-N-acetyl-alpha-D-muramoyl-L-alanyl-gamma-D-glutamyl-meso-2,6-diaminopimelate + ATP = UDP-N-acetyl-alpha-D-muramoyl-L-alanyl-gamma-D-glutamyl-meso-2,6-diaminopimeloyl-D-alanyl-D-alanine + ADP + phosphate + H(+) [RHEA:28374]
Member: phospho-N-acetylmuramoyl-pentapeptide-transferase (EC 2.7.8.13). Genes: mraY (GCM10009069_25260, A0A8J3CU04)
  UDP-N-acetyl-alpha-D-muramoyl-L-alanyl-gamma-D-glutamyl-meso-2,6-diaminopimeloyl-D-alanyl-D-alanine + di-trans,octa-cis-undecaprenyl phosphate = di-trans,octa-cis-undecaprenyl diphospho-N-acetyl-alpha-D-muramoyl-L-alanyl-D-glutamyl-meso-2,6-diaminopimeloyl-D-alanyl-D-alanine + UMP [RHEA:28386]
Member: undecaprenyldiphospho-muramoylpentapeptide beta-N-acetylglucosaminyltransferase (EC 2.4.1.227). Genes: murG (GCM10009069_25290, A0A8J3CUE2)
  di-trans,octa-cis-undecaprenyl diphospho-N-acetyl-alpha-D-muramoyl-L-alanyl-D-glutamyl-meso-2,6-diaminopimeloyl-D-alanyl-D-alanine + UDP-N-acetyl-alpha-D-glucosamine = di-trans,octa-cis-undecaprenyl diphospho-[N-acetyl-alpha-D-glucosaminyl-(1->4)]-N-acetyl-alpha-D-muramoyl-L-alanyl-D-glutamyl-meso-2,6-diaminopimeloyl-D-alanyl-D-alanine + UDP + H(+) [RHEA:31227]
Other members. Genes: GCM10009069_04360 (A0A8J3CP40), GCM10009069_02050 (A0A8J3CPN1), GCM10009069_26920 (A0A8J3CTX8), murJ (GCM10009069_08660, A0A8J3G1P1)
